4 hydroxyphenylacetate catabolism in Pediococcus ethanolidurans DSM 22301
Subsystem of EMBL GEMs Pediococcus ethanolidurans DSM 22301, a genome-scale metabolic model of Pediococcus ethanolidurans DSM 22301. It holds 7 reactions and 1 gene.
The model file names no subsystems; reactions are grouped by the subsystem or pathway that their identifiers have in BiGG, VMH, KEGG or MetaCyc, so a group may be only a fragment of its pathway.

1. 4 hydroxyphenylacetate 3 monooxygenase FADH2 (4HOXPACMOF), EC 1.14.14.9
   FADH2 + O2 + 4-Hydroxyphenylacetate => FAD + H2O + 3-4-Dihydroxyphenylacetate  (cytosol)

2. 3 4 dihydroxyphenylacetate 2 3 dioxygenase (DHPDO), EC 1.13.11.15
   O2 + 3-4-Dihydroxyphenylacetate => H+ + 2-Hydroxy-5-carboxymethylmuconate-Semialdehyde  (cytosol)

3. 4 carboxy 2 hydroxymuconate 6 semialdehyde dehydrogenase (CMCMSAD), EC 1.2.1.60
   H2O + NAD+ + 2-Hydroxy-5-carboxymethylmuconate-Semialdehyde => 2 H+ + NADH + 5-Carboxymethyl-2-hydroxymuconate  (cytosol)
   Genes: WP_057804901.1

4. 5 carboxymethyl 2 hydroxymuconate delta isomerase (CMHMI), EC 5.3.3.10
   5-Carboxymethyl-2-hydroxymuconate => 5-Carboxy-2-oxohept-3-enedioate  (cytosol)

5. 5 carboxy 2 oxohept 3 enedioate decarboxylation (OPTCCL)
   H+ + 5-Carboxy-2-oxohept-3-enedioate => CO2 + 2-Hydroxyhepta-2-4-dienedioate  (cytosol)

6. 2hh24dd hydratase (2HH24DDH)
   H2O + 2-Hydroxyhepta-2-4-dienedioate => 4-Hydroxy-2-ketopimelate  (cytosol)

7. 4h2kpi Lyase (4H2KPILY), EC 4.1.2.52
   4-Hydroxy-2-ketopimelate => Pyruvate + Succinic semialdehyde  (cytosol)